Glycine, serine, alanine, and threonine metabolism in Luteipulveratus mongoliensis MN07 A0370
Subsystem of EMBL GEMs Luteipulveratus mongoliensis MN07 A0370, a genome-scale metabolic model of Luteipulveratus mongoliensis MN07 A0370. It holds 4 reactions and 4 genes.
The model file names no subsystems; reactions are grouped by the subsystem or pathway that their identifiers have in BiGG, VMH, KEGG or MetaCyc, so a group may be only a fragment of its pathway.

1. Glycine C acetyltransferase  irreversible, EC 2.3.1.37
   L-2-Amino-3-oxobutanoate + CoA => Acetyl-CoA + Glycine  (cytosol)
   Genes: WP_052593943.1

2. HSDx, EC 1.1.1.3
   L-Homoserine + NAD+ <=> L-Aspartate 4-semialdehyde + H+ + NADH  (cytosol)
   Genes: WP_052597292.1

3. L-allo-Threonine Aldolase, EC 4.1.2.5
   L-Allo-threonine => Acetaldehyde + Glycine  (cytosol)
   Genes: WP_052590871.1

4. Threonine aldolase, EC 4.1.2.5
   L-Threonine => Acetaldehyde + Glycine  (cytosol)
   Genes: WP_052590871.1 or WP_052594223.1